Cell Cycle

Organism: Caenorhabditis elegans
Source: Reactome R-CEL-1640170; GO: cell cycle (GO:0007049)

Inferred computationally, by protein orthology, from the curated human pathway; names of forms and residue numbers follow that pathway's proteins.

Child pathways:
- Cell Cycle Checkpoints
- Chromosome Maintenance
- Cell Cycle, Mitotic

Genes (sub-pathways included) (265): A0A168H365, B0198.3, B0464.9, C01A2.4, C25A8.5, C35E7.10, C44H4.6, C55C3.4, C7IVS4, F22B3.8, F23C8.7, F26E4.5, F43B10.1, F44B9.8, F52C6.3, F57B9.8, F59A3.8, K09B11.5, M176.9, R04F11.3, R11E3.1, R12B2.2, R12C12.5, T06C10.3, T07F10.5, T12C9.7, T21G5.1, T24A6.1, T25B9.4, T25B9.5, W01B6.5, Y42H9AR.1, Y47G6A.5, Y52D5A.2, Y69E1A.3, Y71G12B.27, ZK622.1, air-2, akt-1, akt-2, baf-1, bub-1, bub-3, capg-2, ccct-1, cdc-14, cdc-25.1, cdc-25.2, cdc-25.3, cdc-25.4, cdc-6, cdk-1, cdk-2, cdk-4, cdk-7, cdt-1, chk-1, chk-2, chkr-2, chmp-7, cki-1, cki-2, cnep-1, coh-1, crn-1, ctf-18, ctf-8, cul-1, cya-1, cyb-1, cyb-2.1, cyb-2.2, cyd-1, cye-1, cyh-1, div-1, dkc-1, dna-2, dpl-1, dscc-1, eco-1, efl-1, efl-2, evl-14, fbxl-3, frk-1, ftt-2, fzr-1, fzy-1, golg-2, gsk-3, gskl-1, gsp-2, hcp-6, hda-3, him-1, hpr-17, hpr-9, hus-1, ifa-1, ifa-3, ifa-4, ifb-1, ifb-2, ifc-1, ifc-2, ifd-1, ifd-2, ifp-1, istr-1, kin-14, kin-19, kin-20, kin-21, kin-26, kin-5, kle-2, knl-2, lcmt-1, lem-4, let-92, lig-1, lin-35, lin-37, lin-52, lin-53, lin-54, lin-9, lis-1, lmn-1, lpin-1, mau-2, mbk-1, mcm-10, mcm-2, mcm-3, mcm-4, mcm-5, mcm-6, mcm-7, mdf-2, mix-1, mnat-1, mpk-1, mrt-2, mua-6, nekl-3, nepr-1, nipi-4, npp-1, npp-10, npp-11, npp-12, npp-13, npp-14, npp-15, npp-16, npp-18, npp-19, npp-2, npp-20, npp-21, npp-22, npp-23, npp-3, npp-5, npp-6, npp-7, npp-8, nud-1, orc-1, orc-2, orc-4, orc-5, paa-1, par-5, pas-1, pas-2, pas-3, pas-4, pas-5, pas-6, pbs-1, pbs-2, pbs-3, pbs-4, pbs-5, pbs-7, pcn-1, pkc-2, plk-2, pmk-1, pmk-2, pmk-3, pold-1, pold-2, pole-1, pole-2, pole-3, pole-4, pri-1, pri-2, psf-1, psf-2, psf-3, rab-1, rae-1, ran-1, ran-2, ran-3, rba-1, rbx-1, rfc-1, rfc-2, rfc-3, rfc-4, rpa-2, rpn-1, rpn-11, rpn-12, rpn-13, rpn-2, rpn-3, rpn-5, rpn-6.1, rpn-7, rpn-8, rpn-9, rpt-1, rpt-2, rpt-3, rpt-4, rpt-5, rpt-6, san-1, scc-2, scc-3, sep-1, shq-1, skpt-1, skr-1, sld-5, smc-3, smo-1, spas-1, spat-1, spe-8, srap-1, sur-6, ubc-9, ubq-1, ubq-2, unc-108, vps-2, vps-20, vps-24, vps-32.1, vps-4, vrk-1, wapl-1, wdr-5.2, wdr-5.3, wee-1.3, xpo-1, zen-4